# Inositol phosphate metabolism - Mesorhizobium erdmanii
KEGG pathway merd00562
Organism: Mesorhizobium erdmanii (Prokaryotes > Bacteria > Alphaproteobacteria > Mesorhizobium)
Genes are placed on KEGG's reference pathway by orthology. The organism may not use every step.
Class: Metabolism > Carbohydrate metabolism

## Reactions
* 1D-myo-Inositol 3-phosphate => myo-Inositol. 1D-myo-Inositol 3-phosphate + H2O <=> myo-Inositol + Orthophosphate (R01187, EC 3.1.3.25). Catalysed by myo-inositol-1(or 4)-monophosphatase: EB233_22810, EB233_03110, EB233_06465.
* Inositol 1-phosphate => myo-Inositol. Inositol 1-phosphate + H2O <=> myo-Inositol + Orthophosphate (R01185, EC 3.1.3.25). Catalysed by myo-inositol-1(or 4)-monophosphatase: EB233_22810, EB233_03110, EB233_06465.
* myo-Inositol <=> 2,4,6/3,5-Pentahydroxycyclohexanone. myo-Inositol + NAD+ <=> 2,4,6/3,5-Pentahydroxycyclohexanone + NADH + H+ (R01183, EC 1.1.1.18). Catalysed by myo-inositol 2-dehydrogenase / D-chiro-inositol 1-dehydrogenase: iolG (EB233_02465).
* 2,4,6/3,5-Pentahydroxycyclohexanone <=> 3D-3,5/4-Trihydroxycyclohexane-1,2-dione. 2,4,6/3,5-Pentahydroxycyclohexanone <=> 3D-3,5/4-Trihydroxycyclohexane-1,2-dione + H2O (R02782, EC 4.2.1.44). Catalysed by inosose dehydratase: EB233_26820, iolE (EB233_02515), iolE (EB233_12545).
* 3D-3,5/4-Trihydroxycyclohexane-1,2-dione => 5-Deoxy-D-glucuronate. 3D-3,5/4-Trihydroxycyclohexane-1,2-dione + H2O <=> 5-Deoxy-D-glucuronate (R08603, EC 3.7.1.22). Catalysed by 3D-(3,5/4)-trihydroxycyclohexane-1,2-dione acylhydrolase (decyclizing): iolD (EB233_02510).
* 5-Deoxy-D-glucuronate <=> 2-Deoxy-5-keto-D-gluconic acid (R08503, EC 5.3.1.30). Catalysed by 5-deoxy-glucuronate isomerase: iolB (EB233_02530).
* 2-Deoxy-5-keto-D-gluconic acid => 2-Deoxy-5-keto-D-gluconic acid 6-phosphate. 2-Deoxy-5-keto-D-gluconic acid + ATP <=> 2-Deoxy-5-keto-D-gluconic acid 6-phosphate + ADP (R05661, EC 2.7.1.92). Catalysed by 5-dehydro-2-deoxygluconokinase: iolC (EB233_02505).
* 3-Oxopropanoate => Acetyl-CoA. 3-Oxopropanoate + CoA + NAD+ <=> Acetyl-CoA + CO2 + NADH + H+ (R00705, EC 1.2.1.18, 1.2.1.27). Catalysed by malonate-semialdehyde dehydrogenase (acetylating) / methylmalonate-semialdehyde dehydrogenase: mmsA (EB233_06245).
* 3-Oxopropanoate => Acetyl-CoA. 3-Oxopropanoate + CoA + NADP+ <=> Acetyl-CoA + CO2 + NADPH + H+ (R00706, EC 1.2.1.18). Catalysed by malonate-semialdehyde dehydrogenase (acetylating) / methylmalonate-semialdehyde dehydrogenase: mmsA.
* Glycerone phosphate => D-Glyceraldehyde 3-phosphate. D-Glyceraldehyde 3-phosphate <=> Glycerone phosphate (R01015, EC 5.3.1.1). Catalysed by triosephosphate isomerase (TIM): EB233_19485.
* myo-Inositol 4-phosphate => myo-Inositol. myo-Inositol 4-phosphate + H2O <=> myo-Inositol + Orthophosphate (R01186, EC 3.1.3.25). Catalysed by myo-inositol-1(or 4)-monophosphatase: EB233_22810, EB233_03110, EB233_06465.
* 1D-chiro-Inositol <=> 1-Keto-D-chiro-inositol. 1D-chiro-Inositol + NAD+ <=> 1-Keto-D-chiro-inositol + NADH + H+ (R09951, EC 1.1.1.369). Catalysed by myo-inositol 2-dehydrogenase / D-chiro-inositol 1-dehydrogenase: iolG.
* 1-Keto-D-chiro-inositol <=> 2,4,6/3,5-Pentahydroxycyclohexanone (R09952, EC 5.3.99.11). Catalysed by 2-keto-myo-inositol isomerase: EB233_29595.
